A KEGG organism pathway
Organism: Pseudoglutamicibacter albus (Prokaryotes > Bacteria > Actinomycetota > Pseudoglutamicibacter)
The steps and any description are KEGG's general ones. This genome's genes are matched to them by orthology.
Only part of this genome's gene assignments is listed here.

Genes
* mnmA (CJ193_008410): tRNA-uridine 2-sulfurtransferase [K00566; EC 2.8.1.13]

This pathway is Sulfur relay system - Pseudoglutamicibacter albus.
KEGG pathway palu04122
Class: Genetic Information Processing > Folding, sorting and degradation

Ubiquitin and ubiquitin-like proteins (Ubls) are signalling messengers that control many cellular functions, such as cell proliferation, apoptosis, and DNA repair. It is suggested that Ub-protein modification evolved from prokaryotic sulfurtransfer systems. Molybdenum cofactor (Moco) and thiamin are sulfur-containing cofactors whose biosynthesis includes a key sulfur transfer step that uses unique sulfur carrier proteins, MoaD and ThiS. Ubiquitin, MoaD, and ThiS are all structurally related proteins whose C-termini are activated through adenylation by homologous E1-like enzymes. s2T biosynthesis may share similar chemistry with Moco and thiamin synthesis. In Saccharomyces cerevisiae, Urm1 and Uba4 function as part of a ubl protein conjugation system, though they have sequence homology to bacterial sulfur-transfer enzymes and the ability to function in sulfur transfer.
